KBase model GCF_000969905.1: Citrate cycle (TCA cycle)
Organism: Methanosarcina vacuolata Z-761
6 reactions and 5 genes.
The model file names no subsystems; reactions are grouped by the subsystem or pathway that their identifiers have in BiGG, VMH, KEGG or MetaCyc, so a group may be only a fragment of its pathway.

1. (S)-malate:NAD+ oxidoreductase (rxn00248_c0), EC 1.1.1.299, 1.1.1.37
   NAD + L-Malate <=> NADH + Oxaloacetate + H+  (cytosol)
   Genes: mdh [MSVAZ_RS02295]
   KEGG R00342

2. acetyl-CoA:oxaloacetate C-acetyltransferase (thioester-hydrolysing) (rxn00256_c0), EC 2.3.3.1, 2.3.3.16, 2.3.3.3
   H2O + Acetyl-CoA + Oxaloacetate => CoA + H+ + Citrate  (cytosol)
   Genes: MSVAZ_RS01660
   KEGG R00351

3. citrate hydro-lyase (cis-aconitate-forming) (rxn00974_c0), EC 4.2.1.3, 4.2.1.4
   Citrate <=> H2O + cis-Aconitate  (cytosol)
   Genes: acnA [MSVAZ_RS01655]
   KEGG R01325

4. isocitrate hydro-lyase (cis-aconitate-forming) (rxn01388_c0), EC 4.2.1.3
   Isocitrate <=> H2O + cis-Aconitate  (cytosol)
   Genes: acnA [MSVAZ_RS01655]
   KEGG R01900

5. (S)-malate hydro-lyase (fumarate-forming) (rxn00799_c0), EC 4.2.1.2
   L-Malate <=> H2O + Fumarate  (cytosol)
   Genes: MSVAZ_RS09040 and MSVAZ_RS09045
   KEGG R01082

6. Succinate:CoA ligase (ADP-forming) (rxn00285_c0), EC 6.2.1.5
   ATP + CoA + Succinate => ADP + Phosphate + Succinyl-CoA  (cytosol)
   KEGG R00405

Genes: mdh, MSVAZ_RS09040, MSVAZ_RS09045, acnA, MSVAZ_RS01660